1,4-dihydroxy-2-naphthoate biosynthesis in Lentibacillus persicus

Class: Quinol/quinone metabolism. Proteins placed by automatic annotation (unreviewed entries).

Sub-pathway: 1,4-dihydroxy-2-naphthoate from chorismate
Step 1 of 7: isochorismate synthase (EC 5.4.4.2). Genes: menF (SAMN05216238_10624, A0A1I1WF38)
  chorismate = isochorismate [RHEA:18985]
Step 2 of 7: 2-succinyl-5-enolpyruvyl-6-hydroxy-3-cyclohexene-1-carboxylic-acid synthase (EC 2.2.1.9). Genes: menD (SAMN05216238_10623, A0A1I1WF57)
  isochorismate + 2-oxoglutarate + H(+) = 5-enolpyruvoyl-6-hydroxy-2-succinyl-cyclohex-3-ene-1-carboxylate + CO2 [RHEA:25593]
Step 3 of 7: 2-succinyl-6-hydroxy-2,4-cyclohexadiene-1-carboxylate synthase (EC 4.2.99.20). Genes: menH (SAMN05216238_10622, A0A1I1WEI7)
  5-enolpyruvoyl-6-hydroxy-2-succinyl-cyclohex-3-ene-1-carboxylate = (1R,6R)-6-hydroxy-2-succinyl-cyclohexa-2,4-diene-1-carboxylate + pyruvate [RHEA:25597]
Step 4 of 7: o-succinylbenzoate synthase (EC 4.2.1.113). Genes: menC (SAMN05216238_107187, A0A1I1XB05)
  (1R,6R)-6-hydroxy-2-succinyl-cyclohexa-2,4-diene-1-carboxylate = 2-succinylbenzoate + H2O [RHEA:10196]
Step 5 of 7: o-succinylbenzoate--CoA ligase (EC 6.2.1.26). Genes: menE (SAMN05216238_10620, A0A1I1WEP7)
  2-succinylbenzoate + ATP + CoA = 2-succinylbenzoyl-CoA + AMP + diphosphate [RHEA:17009]
Step 6 of 7: 1,4-dihydroxy-2-naphthoyl-CoA synthase (EC 4.1.3.36). Genes: menB (SAMN05216238_10621, A0A1I1WER7)
  2-succinylbenzoyl-CoA + H(+) = 1,4-dihydroxy-2-naphthoyl-CoA + H2O [RHEA:26562]
